RNA processing > mRNA silencing > miRNA pathway > miRNA nuclear export factor (HASTY)
Tarenaya hassleriana, MapMan bin assignment (PLAZA 5.0)

Identifier: 16.9.2.5
Parent bin: RNA processing > mRNA silencing > miRNA pathway

Genes assigned to this bin (1):
- THA.LOC104821698
